Nucleotide metabolism

Organism: Digitaria exilis
Source: Plant Reactome R-DEX-5655149; GO: nucleotide metabolic process (GO:0009117)

Inferred computationally, by protein orthology, from the curated rice pathway; names of forms and residue numbers follow that pathway's proteins.

Part of: Metabolism and regulation
Child pathways:
- PRPP biosynthesis I
- Ureide biosynthesis

Participating genes (sub-pathways included) (16): Dexi1A01G0025290, Dexi1B01G0024180, Dexi3A01G0004180, Dexi3B01G0004220, Dexi4A01G0017710, Dexi4B01G0017350, Dexi5A01G0025560, Dexi5A01G0033380, Dexi5B01G0025820, Dexi5B01G0033540, Dexi9A01G0006540, Dexi9A01G0031330, Dexi9A01G0033540, Dexi9B01G0006230, Dexi9B01G0030190, Dexi9B01G0032370